A KEGG organism pathway
Organism: Maioricimonas rarisocia (Prokaryotes > Bacteria > Planctomycetota > Maioricimonas)
Genes are placed on KEGG's reference pathway by orthology. The organism may not use every step.

[Reaction sequence 1]
1) D-Fructose 6-phosphate <=> D-Mannose 6-phosphate. D-Mannose 6-phosphate <=> D-Fructose 6-phosphate (R00772, EC 5.3.1.8). Catalysed by mannose-6-phosphate isomerase: yvyI (Mal4_17670).
2) D-Mannose 6-phosphate <=> D-Mannose 1-phosphate (R01818, EC 5.4.2.8). Catalysed by phosphomannomutase: algC_1 (Mal4_13970), algC_2 (Mal4_59080).
3) D-Mannose 1-phosphate <=> GDP-mannose. GTP + D-Mannose 1-phosphate <=> Diphosphate + GDP-mannose (R00885, EC 2.7.7.13). Catalysed by mannose-1-phosphate guanylyltransferase: manC (Mal4_58970).

[Reaction sequence 2]
1) UDP-glucose => UDP-glucuronate. UDP-glucose + H2O + 2 NAD+ <=> UDP-glucuronate + 2 NADH + 2 H+ (R00286, EC 1.1.1.22). Catalysed by UDPglucose 6-dehydrogenase: tuaD (Mal4_13390).
2) UDP-glucuronate <=> UDP-D-galacturonate (R01385, EC 5.1.3.6). Catalysed by UDP-glucuronate 4-epimerase: Mal4_14030.

[Reaction sequence 3 (genes listed for only part of it)]
1) D-Fructose 6-phosphate => D-Glucosamine 6-phosphate. L-Glutamine + D-Fructose 6-phosphate <=> L-Glutamate + D-Glucosamine 6-phosphate (R00768, EC 2.6.1.16). Catalysed by glutamine---fructose-6-phosphate transaminase (isomerizing): glmS_1 (Mal4_32930), glmS_2 (Mal4_53760).
2) D-Glucosamine 6-phosphate <=> alpha-D-Glucosamine 1-phosphate. Reaction R02060. No gene is listed for this step.
3) alpha-D-Glucosamine 1-phosphate => N-Acetyl-alpha-D-glucosamine 1-phosphate. Acetyl-CoA + alpha-D-Glucosamine 1-phosphate <=> CoA + N-Acetyl-alpha-D-glucosamine 1-phosphate (R05332, EC 2.3.1.157). Catalysed by bifunctional UDP-N-acetylglucosamine pyrophosphorylase / glucosamine-1-phosphate N-acetyltransferase: glmU (Mal4_32190).
4) N-Acetyl-alpha-D-glucosamine 1-phosphate => UDP-N-acetyl-alpha-D-glucosamine. UTP + N-Acetyl-alpha-D-glucosamine 1-phosphate <=> Diphosphate + UDP-N-acetyl-alpha-D-glucosamine (R00416, EC 2.7.7.23). Catalysed by UDP-N-acetylglucosamine/UDP-N-acetylgalactosamine diphosphorylase: Mal4_58980; bifunctional UDP-N-acetylglucosamine pyrophosphorylase / glucosamine-1-phosphate N-acetyltransferase: glmU.
5) UDP-N-acetyl-alpha-D-glucosamine => UDP-N-acetyl-3-(1-carboxyvinyl)-D-glucosamine. Phosphoenolpyruvate + UDP-N-acetyl-alpha-D-glucosamine <=> UDP-N-acetyl-3-(1-carboxyvinyl)-D-glucosamine + Orthophosphate (R00660, EC 2.5.1.7). Catalysed by UDP-N-acetylglucosamine 1-carboxyvinyltransferase: murA (Mal4_57320).
6) UDP-N-acetyl-3-(1-carboxyvinyl)-D-glucosamine => UDP-N-acetylmuramate. UDP-N-acetylmuramate + NAD+ <=> UDP-N-acetyl-3-(1-carboxyvinyl)-D-glucosamine + NADH + H+ (R03191, EC 1.3.1.98). Catalysed by UDP-N-acetylmuramate dehydrogenase: murB (Mal4_40770). Alternatively: UDP-N-acetylmuramate + NADP+ <=> UDP-N-acetyl-3-(1-carboxyvinyl)-D-glucosamine + NADPH + H+ (R03192, EC 1.3.1.98). Catalysed by UDP-N-acetylmuramate dehydrogenase: murB.

[Reaction sequence 4 (genes listed for only part of it)]
1) alpha-D-Glucose => alpha-D-Glucose 6-phosphate. ATP + alpha-D-Glucose <=> ADP + alpha-D-Glucose 6-phosphate (R01786, EC 2.7.1.2). Catalysed by glucokinase: glcK_1 (Mal4_25750), glcK_2 (Mal4_43970), glcK_3 (Mal4_59110).
2) alpha-D-Glucose 6-phosphate <=> D-Glucose 1-phosphate. D-Glucose 1-phosphate <=> alpha-D-Glucose 6-phosphate (R00959, EC 5.4.2.2). Catalysed by phosphoglucomutase: pgcA (Mal4_07150).
3) D-Glucose 1-phosphate <=> UDP-glucose. Reaction R00289. No gene is listed for this step.

[Further reactions]
N-Acetyl-alpha-D-galactosamine 1-phosphate <=> UDP-N-acetyl-D-galactosamine. UTP + N-Acetyl-alpha-D-galactosamine 1-phosphate <=> Diphosphate + UDP-N-acetyl-D-galactosamine (R10183, EC 2.7.7.83). Catalysed by UDP-N-acetylglucosamine/UDP-N-acetylgalactosamine diphosphorylase: Mal4_58980.
UDP-glucuronate => UDP-D-xylose. UDP-glucuronate <=> UDP-D-xylose + CO2 (R01384, EC 4.1.1.35). Catalysed by UDP-glucuronate decarboxylase: Mal4_57180.
alpha-D-Galactose 1-phosphate <=> UDP-alpha-D-galactose. UDP-glucose + alpha-D-Galactose 1-phosphate <=> D-Glucose 1-phosphate + UDP-alpha-D-galactose (R00955, EC 2.7.7.12). Catalysed by UDPglucose--hexose-1-phosphate uridylyltransferase: galT_1 (Mal4_06540), galT_2 (Mal4_46960).
UDP-glucose <=> UDP-alpha-D-galactose (R00291, EC 5.1.3.2). Catalysed by UDP-glucose 4-epimerase: galE_3 (Mal4_49450), Mal4_57170.
D-Glucosamine 6-phosphate => D-Fructose 6-phosphate. D-Glucosamine 6-phosphate + H2O <=> D-Fructose 6-phosphate + Ammonia (R00765, EC 3.5.99.6). Catalysed by glucosamine-6-phosphate deaminase: nagB_1 (Mal4_04760), nagB_2 (Mal4_33880), nagB_3 (Mal4_57030).
UDP-N-acetyl-alpha-D-glucosamine <=> UDP-N-acetyl-D-mannosamine (R00420, EC 5.1.3.14). Catalysed by UDP-N-acetylglucosamine 2-epimerase (non-hydrolysing): wbpI (Mal4_03760), wecB (Mal4_44320).
N-Acetyl-D-glucosamine 6-phosphate => D-Glucosamine 6-phosphate. N-Acetyl-D-glucosamine 6-phosphate + H2O <=> D-Glucosamine 6-phosphate + Acetate (R02059, EC 3.5.1.25). Catalysed by N-acetylglucosamine-6-phosphate deacetylase: nagA_1 (Mal4_01800).
alpha-D-Glucose 6-phosphate <=> beta-D-Fructose 6-phosphate (R02740, EC 5.3.1.9). Catalysed by glucose-6-phosphate isomerase: pgi (Mal4_41440).
alpha-D-Glucose 6-phosphate <=> D-Fructose 6-phosphate (R13199, EC 5.3.1.9). Catalysed by glucose-6-phosphate isomerase: pgi.
D-Glucose 1-phosphate <=> ADP-glucose. ATP + D-Glucose 1-phosphate <=> Diphosphate + ADP-glucose (R00948, EC 2.7.7.27). Catalysed by glucose-1-phosphate adenylyltransferase: glgC_1 (Mal4_30790), glgC_2 (Mal4_31680).
D-Glucose 1-phosphate => dTDP-glucose. dTTP + D-Glucose 1-phosphate <=> Diphosphate + dTDP-glucose (R02328, EC 2.7.7.24). Catalysed by glucose-1-phosphate thymidylyltransferase: rmlA1 (Mal4_47420).
GDP-mannose => GDP-D-mannuronate. GDP-mannose + H2O + 2 NAD+ <=> GDP-D-mannuronate + 2 NADH + 2 H+ (R00880, EC 1.1.1.132). Catalysed by GDP-mannose 6-dehydrogenase: algD (Mal4_03640).
D-Fructose => D-Fructose 6-phosphate. ATP + D-Fructose <=> ADP + D-Fructose 6-phosphate (R00760, EC 2.7.1.4). Catalysed by fructokinase: kdgK_2 (Mal4_32530).

[Compounds on the reference map, across all species]
UDP-glucose; D-Glucose; UDP-N-acetyl-alpha-D-glucosamine; UDP-alpha-D-galactose; D-Fructose 6-phosphate; D-Fructose; GDP-mannose; D-Glucose 1-phosphate; CMP-N-acetylneuraminate; N-Acetyl-D-glucosamine; D-Mannose; UDP-glucuronate; D-Xylose; UDP-D-xylose; D-Glucuronate; UDP-N-acetyl-D-galactosamine; D-Arabinose; L-Arabinose; alpha-D-Glucose; N-Acetylneuraminate; D-Mannose 6-phosphate; GDP-L-fucose; D-Glucosamine; D-Galacturonate; D-Glucosamine 6-phosphate; N-Acetyl-D-glucosamine 6-phosphate; GDP-glucose; alpha-D-Galactose 1-phosphate; Chitin; ADP-glucose; CDP-glucose; UDP-D-galacturonate; D-Mannose 1-phosphate; N-Acetyl-D-mannosamine; alpha-D-Glucose 6-phosphate; Pectin; Chitosan; UDP-L-arabinose; GDP-D-mannuronate; alpha-D-Galactose; Ferricytochrome b5; Ferrocytochrome b5; L-Fucose; UDP-N-acetylmuramate; N-Acetyl-D-galactosamine; UDP-N-acetyl-D-mannosamine; CDP-4-dehydro-6-deoxy-D-glucose; GDP-4-dehydro-6-deoxy-D-mannose; UDP-apiose; Chitobiose; CDP-abequose; UDP-L-rhamnose; GDP-L-galactose; 1,4-beta-D-Xylan; Arabinan; N-Acetylmuramate; GDP-6-deoxy-D-talose; L-Fucose 1-phosphate; GDP-6-deoxy-D-mannose; N-Glycoloyl-neuraminate; CDP-3,6-dideoxy-D-glucose; CDP-3,6-dideoxy-D-mannose; CMP-N-glycoloylneuraminate; UDP-alpha-D-galactofuranose; beta-L-Arabinose 1-phosphate; 1-Phospho-alpha-D-galacturonate; UDP-4-dehydro-6-deoxy-D-glucose; N-Acetyl-D-mannosamine 6-phosphate; CDP-4-dehydro-3,6-dideoxy-D-glucose; N-Acetyl-alpha-D-glucosamine 1-phosphate; UDP-N-acetyl-2-amino-2-deoxy-D-glucuronate; UDP-2-acetamido-4-dehydro-2,6-dideoxyglucose; UDP-2-acetamido-4-amino-2,4,6-trideoxy-alpha-D-glucose; UDP-N-acetyl-3-(1-carboxyvinyl)-D-glucosamine; D-Glucuronate 1-phosphate; D-Glucosaminide; alpha-D-Glucosamine 1-phosphate; UDP-N-acetyl-D-mannosaminouronate; N-Acetylneuraminate 9-phosphate; D-Galactosamine 6-phosphate; UDP-6-sulfoquinovose; UDP-N-acetyl-D-galactosaminuronic acid; GDP-L-gulose; UDP-L-Ara4N; UDP-L-Ara4FN; UDP-L-Ara4O; Undecaprenyl phosphate alpha-L-Ara4FN; Undecaprenyl phosphate alpha-L-Ara4N; alpha-D-Arabinopyranose 1-phosphate; N-Acetylmuramic acid 6-phosphate; GDP-D-arabinopyranose; CDP-4-dehydro-3,6-dideoxy-D-glucose epimer; CDP-ascarylose; UDP-4-keto-rhamnose; N-Acetyl-alpha-D-galactosamine 1-phosphate; UDP-L-arabinofuranose; UDP-2,3-diacetamido-2,3-dideoxy-alpha-D-glucuronate; UDP-2,3-diacetamido-2,3-dideoxy-alpha-D-mannuronate; 1,6-Anhydro-N-acetyl-beta-muramate; UDP-2-acetamido-2,6-dideoxy-beta-L-arabino-hexos-4-ulose; UDP-4-amino-4,6-dideoxy-N-acetyl-beta-L-altrosamine; UDP-2,4-bis(acetamido)-2,4,6-trideoxy-beta-L-altropyranose; 2,4-Bis(acetamido)-2,4,6-trideoxy-beta-L-altropyranose; Pseudaminic acid; CMP-pseudaminic acid; UDP-N,N'-diacetylbacillosamine; UDP-2-acetamido-3-amino-2,3-dideoxy-alpha-D-glucuronate; UDP-2-acetamido-2-deoxy-alpha-D-ribo-hex-3-uluronate; N,N'-Diacetyllegionaminate; CMP-N,N'-diacetyllegionaminate; 2,4-Diacetamido-2,4,6-trideoxy-D-mannopyranose; GDP-4-amino-4,6-dideoxy-alpha-D-mannose; GDP-4-acetamido-4,6-dideoxy-alpha-D-mannose; 3-Deoxy-D-glycero-D-galacto-non-2-ulopyranosonate; N-Acetylmuramic acid alpha-1-phosphate; 3-Deoxy-D-glycero-D-galacto-non-2-ulopyranosonate 9-phosphate; CMP-3-deoxy-D-glycero-D-galacto-non-2-ulopyranosonate; alpha-D-Galactosamine 1-phosphate

This pathway is Amino sugar and nucleotide sugar metabolism - Maioricimonas rarisocia.
KEGG pathway mri00520
Class: Metabolism > Carbohydrate metabolism

[Modules complete in this genome]
UDP-GlcA/GalA biosynthesis, UDP-Glc => UDP-GlcA => UDP-GalA (M00999)
GDP-Man biosynthesis, Fru-6P => GDP-Man (M01000)

[Related pathways]
Glycolysis / Gluconeogenesis; Pentose and glucuronate interconversions; Fructose and mannose metabolism; Galactose metabolism; Ascorbate and aldarate metabolism; Starch and sucrose metabolism; Polyketide sugar unit biosynthesis; Acarbose and validamycin biosynthesis; Lipopolysaccharide biosynthesis; Peptidoglycan biosynthesis
